L-methionine biosynthesis via de novo pathway in Arthrobacter ulcerisalmonis

Class: Amino-acid biosynthesis. Proteins placed by automatic annotation (unreviewed entries).

Sub-pathway: L-homocysteine from O-succinyl-L-homoserine
Step 1 of 1. Genes: metZ (PSET11_00541, A0A3P5W9Z6)
  O-succinyl-L-homoserine + hydrogen sulfide = L-homocysteine + succinate [RHEA:27826]

Sub-pathway: L-homoserine from L-aspartate
Step 1 of 3: aspartate kinase (EC 2.7.2.4). Genes: ask (PSET11_02367, A0A3P5XN30)
  L-aspartate + ATP = 4-phospho-L-aspartate + ADP [RHEA:23776]
Step 2 of 3: aspartate-semialdehyde dehydrogenase (EC 1.2.1.11). Genes: asd (PSET11_01114, A0A3P5WMT9)
  L-aspartate 4-semialdehyde + phosphate + NADP(+) = 4-phospho-L-aspartate + NADPH + H(+) [RHEA:24284]
Step 3 of 3: homoserine dehydrogenase (EC 1.1.1.3). Genes: hom (PSET11_01683, A0A3P5X6F1)
  L-homoserine + NAD(+) = L-aspartate 4-semialdehyde + NADH + H(+) [RHEA:15757]
  L-homoserine + NADP(+) = L-aspartate 4-semialdehyde + NADPH + H(+) [RHEA:15761]

Sub-pathway: O-acetyl-L-homoserine from L-homoserine
Step 1 of 1: homoserine O-acetyltransferase (EC 2.3.1.31). Genes: metX (PSET11_02398, A0A3P5XGY4)
  L-homoserine + acetyl-CoA = O-acetyl-L-homoserine + CoA [RHEA:13701]

Not placed at a step:
Other members. Genes: metE (PSET11_03227, A0A3P5XRW2)
